Organism: Phytohabitans suffuscus. Proteins placed by automatic annotation (unreviewed entries).

Sub-pathway: 2-hydroxy-3-oxobutyl phosphate from D-ribulose 5-phosphate
Step 1 of 1: 3,4-dihydroxy-2-butanone-4-phosphate synthase (EC 4.1.99.12); GTP cyclohydrolase II (EC 3.5.4.25). Genes: ribA (Psuf_064080, A0A6F8YSE0)
  D-ribulose 5-phosphate = (2S)-2-hydroxy-3-oxobutyl phosphate + formate + H(+) [RHEA:18457]
  GTP + 4 H2O = 2,5-diamino-6-hydroxy-4-(5-phosphoribosylamino)-pyrimidine + formate + 2 phosphate + 3 H(+) [RHEA:23704]

Sub-pathway: riboflavin from 2-hydroxy-3-oxobutyl phosphate and 5-amino-6-(D-ribitylamino)uracil
Step 1 of 2: 6,7-dimethyl-8-ribityllumazine synthase (EC 2.5.1.78). Genes: ribE_2 (Psuf_064090, A0A6F8YSQ6)
  (2S)-2-hydroxy-3-oxobutyl phosphate + 5-amino-6-(D-ribitylamino)uracil = 6,7-dimethyl-8-(1-D-ribityl)lumazine + phosphate + 2 H2O + H(+) [RHEA:26152]

Not placed at a step:
Other members. Genes: Psuf_043050 (A0A6F8YLK5), Psuf_064070 (A0A6F8YSK7)

Pathway: riboflavin biosynthesis (cofactor biosynthesis) in Phytohabitans suffuscus.
